# Zmym6
Organism: Mus musculus (translated from human by orthology)
Identifier: Q8BS54

Regulation collected from pathway and interaction resources:
- Cdk9 (Cyclin-dependent kinase 9) acts on Zmym6 [HINT, HPRD, PhosphoPoint; PMID 11282025, 11884399]
- Foxp3 (Forkhead box protein P3) regulates transcription of Zmym6 [HTRIdb; PMID 20554955]
- Trim28 (Transcription intermediary factor 1-beta) regulates transcription of Zmym6 [PAZAR; PMID 17542650]